Path2Models BMID000000142229: Nitrotoluene degradation
Organism: Marinobacter sp. BSs20148
3 reactions and 2 genes.
The model assigns no subsystems; reactions are grouped by the KEGG pathway of their KEGG reaction, so a group may be only a fragment of its pathway. Arrows are two-way because the pipeline did not curate directions.

reaction | equation | compartment | EC | gene rule | PMID
R08042 | H2O + 2-hydroxylamino-4,6-dinitrotoluene + 2 NAD(+) <-> 2 H(+) + 2 NADH(2-) + 2,4,6-trinitrotoluene | intracellular | 1.-.-.- | MRBBS_0272 or MRBBS_0297 | -
R08017 | 2 H(+) + 2 NADH(2-) + 2,4,6-trinitrotoluene <-> 4-hydroxylamino-2,6-dinitrotoluene + H2O + 2 NAD(+) | intracellular | 1.-.-.- | MRBBS_0272 or MRBBS_0297 | -
R08014 | 2 H(+) + 2,4,6-trinitrotoluene + 2 NADPH <-> 4-hydroxylamino-2,6-dinitrotoluene + H2O + 2 NADP(+) | intracellular | 1.-.-.-, 1.7.1.- | MRBBS_0272 or MRBBS_0297 | -